Aromatic amino acid biosynthesis in Anaerolineaceae bacterium oral taxon 439 W11661

Genome GCA_001717545.1 (Chloroflexota); 11 of 23 orthologous groups present.

- AroGA, 3-deoxy-D-arabino-heptulosonate 7-phosphate (DAHP) synthase (COG2876; EC 2.5.1.54): BEQ56_03470 (AOH42617.1, 341 aa)
  D-erythrose 4-phosphate + phosphoenolpyruvate + H2O = 7-phospho-2-dehydro-3-deoxy-D-arabino-heptonate + phosphate
- AroB, 3-dehydroquinate synthetase (COG0337; EC 4.2.3.4): BEQ56_03480 (AOH44386.1, 338 aa)
  7-phospho-2-dehydro-3-deoxy-D-arabino-heptonate = 3-dehydroquinate + phosphate
- AroQ, 3-dehydroquinate dehydratase (COG0757; EC 4.2.1.10): BEQ56_03505 (AOH42623.1, 156 aa)
  3-dehydroquinate = 3-dehydroshikimate + H2O
- AroE, Shikimate 5-dehydrogenase (COG0169; EC 1.1.1.25): BEQ56_03500 (AOH42622.1, 413 aa)
  shikimate + NADP(+) = 3-dehydroshikimate + NADPH + H(+)
- AroK, Shikimate kinase (COG0703; EC 2.7.1.71): BEQ56_03500 (AOH42622.1, 413 aa)
  shikimate + ATP = 3-phosphoshikimate + ADP + H(+)
- AroA, 5-enolpyruvylshikimate-3-phosphate synthase (COG0128; EC 2.5.1.19): BEQ56_03485 (AOH42619.1, 425 aa)
  3-phosphoshikimate + phosphoenolpyruvate = 5-O-(1-carboxyvinyl)-3-phosphoshikimate + phosphate
- AroC, Chorismate synthase (COG0082; EC 4.2.3.5): BEQ56_03490 (AOH42620.1, 363 aa)
  5-O-(1-carboxyvinyl)-3-phosphoshikimate = chorismate + phosphate
- PheA, Chorismate mutase (COG1605; EC 5.4.99.5): BEQ56_03495 (AOH42621.1, 102 aa)
  chorismate = prephenate
- PheA2, Prephenate dehydratase (COG0077; EC 4.2.1.51): BEQ56_05085 (AOH42903.1, 279 aa)
  prephenate + H(+) = 3-phenylpyruvate + CO2 + H2O
- TyrA, Prephenate dehydrogenase (COG0287; EC 1.3.1.12): BEQ56_01600 (AOH42289.1, 330 aa), BEQ56_03475 (AOH42618.1, 280 aa)
  prephenate + NAD(+) = 3-(4-hydroxyphenyl)pyruvate + CO2 + NADH
- TrpA, Tryptophan synthase alpha chain (COG0159; EC 4.2.1.20): BEQ56_01150 (AOH42208.1, 255 aa)
  (1S,2R)-1-C-(indol-3-yl)glycerol 3-phosphate + L-serine = D-glyceraldehyde 3-phosphate + L-tryptophan + H2O
Not found in this genome: AroG1 (COG0722), AroG2 (COG3200), AroD (COG0710), AroK2 (COG1685), AroH (COG4401), TrpE (COG0147), PabA (COG0512), TrpD (COG0547), TrpF (COG0135), TrpC (COG0134), TrpB (COG0133), TrpB2 (COG1350)
